Organism: Solanum tuberosum
Source: MapMan bin assignment (Mercator4 v7, UniTato)

Genes assigned to this bin (2):
- Soltu.DM.07G010170
- Soltu.DM.04G035760

MapMan bin: Multi-process regulation > phosphoinositide signalling > inositol phosphate homeostasis > inositol hexakisphosphate metabolism > inositol pentakisphosphate kinase *(IPK1)
Identifier: 27.6.1.3.1
Parent bin: Multi-process regulation > phosphoinositide signalling > inositol phosphate homeostasis > inositol hexakisphosphate metabolism
